RALB: predicted functional interactions
Reactome functional interaction network. Organism: Homo sapiens.

RALB has a predicted functional interaction (classifier score) with PYCARD (0.91), RALBP1 (0.93), RGL4 (0.91).